A KEGG organism pathway
Organism: Breznakiella homolactica (Prokaryotes > Bacteria > Spirochaetota > Breznakiella)
Derived from the reference map by orthology, which does not show that the pathway is active here.

Reaction sequence 1 (genes listed for only part of it):
1. Pyruvate + Thiamin diphosphate => 2-(alpha-Hydroxyethyl)thiamine diphosphate. Reaction R00014. No gene is listed for this step.
2. 2-(alpha-Hydroxyethyl)thiamine diphosphate + Enzyme N6-(lipoyl)lysine => [Dihydrolipoyllysine-residue acetyltransferase] S-acetyldihydrolipoyllysine + Thiamin diphosphate. Reaction R03270. No gene is listed for this step.
3. [Dihydrolipoyllysine-residue acetyltransferase] S-acetyldihydrolipoyllysine <=> Acetyl-CoA + Enzyme N6-(dihydrolipoyl)lysine. Reaction R02569. No gene is listed for this step.
  Alternative to steps 1-3: Pyruvate => Acetyl-CoA. Pyruvate + CoA + NAD+ <=> Acetyl-CoA + CO2 + NADH + H+ (R00209, EC 1.2.1.104). Catalysed by dihydrolipoyl dehydrogenase: lpdA (JFL75_20210). Alternatively: 2 Reduced ferredoxin + Acetyl-CoA + CO2 + 2 H+ <=> 2 Oxidized ferredoxin + Pyruvate + CoA (R01196, EC 1.2.7.1, 1.2.7.11). Catalysed by 2-oxoglutarate/2-oxoacid ferredoxin oxidoreductase subunit alpha: JFL75_00685, vorB (JFL75_04575); 2-oxoglutarate/2-oxoacid ferredoxin oxidoreductase subunit beta: JFL75_00680, JFL75_04570; pyruvate-ferredoxin/flavodoxin oxidoreductase: nifJ (JFL75_07540). Alternatively: Pyruvate + CoA + Oxidized flavodoxin <=> Acetyl-CoA + CO2 + Reduced flavodoxin (R10866, EC 1.2.8.1). Catalysed by pyruvate-ferredoxin/flavodoxin oxidoreductase: nifJ.
4. Enzyme N6-(dihydrolipoyl)lysine <=> Enzyme N6-(lipoyl)lysine. Enzyme N6-(dihydrolipoyl)lysine + NAD+ <=> Enzyme N6-(lipoyl)lysine + NADH + H+ (R07618, EC 1.8.1.4). Catalysed by dihydrolipoyl dehydrogenase: lpdA.

Reaction sequence 2:
1. Acetyl-CoA <=> Acetyl phosphate. Acetyl-CoA + Orthophosphate <=> CoA + Acetyl phosphate (R00230, EC 2.3.1.8). Catalysed by phosphate acetyltransferase: pta (JFL75_11400).
2. Acetyl phosphate <=> Acetate. ATP + Acetate <=> ADP + Acetyl phosphate (R00315, EC 2.7.2.1). Catalysed by acetate kinase: JFL75_18720.

Further reactions:
  Pyruvate <=> Phosphoenolpyruvate. ATP + Pyruvate + Orthophosphate <=> AMP + Phosphoenolpyruvate + Diphosphate (R00206, EC 2.7.9.1). Catalysed by pyruvate, orthophosphate dikinase: JFL75_11385, ppdK (JFL75_13635).
  Phosphoenolpyruvate => Pyruvate. ATP + Pyruvate <=> ADP + Phosphoenolpyruvate (R00200, EC 2.7.1.40). Catalysed by pyruvate kinase: pyk (JFL75_09485).
  Pyruvate => Acetyl phosphate. Pyruvate + Orthophosphate + Oxygen <=> Acetyl phosphate + Hydrogen peroxide + CO2 (R00207, EC 1.2.3.3). Catalysed by pyruvate oxidase: spxB (JFL75_15635).
  Acetyl phosphate => Acetate. Acetyl phosphate + H2O <=> Acetate + Orthophosphate (R00317, EC 3.6.1.7). Catalysed by acylphosphatase: JFL75_01900.
  Acetate <=> Acetyl adenylate. ATP + Acetate <=> Diphosphate + Acetyl adenylate (R00316, EC 6.2.1.1). Catalysed by acetyl-CoA synthetase: JFL75_18665.
  Acetyl adenylate <=> Acetyl-CoA. Acetyl adenylate + CoA <=> AMP + Acetyl-CoA (R00236, EC 6.2.1.1). Catalysed by acetyl-CoA synthetase: JFL75_18665.
  (S)-Malate <=> Pyruvate. (S)-Malate + NAD+ <=> Pyruvate + CO2 + NADH + H+ (R00214, EC 1.1.1.38). Catalysed by malate dehydrogenase (oxaloacetate-decarboxylating): JFL75_01850.
  Acetyl-CoA => Malonyl-CoA. ATP + Acetyl-CoA + HCO3- <=> ADP + Orthophosphate + Malonyl-CoA (R00742, EC 6.4.1.2). Catalysed by acetyl-CoA carboxylase, biotin carboxylase subunit: JFL75_08870; acetyl-CoA carboxylase carboxyl transferase subunit alpha: JFL75_08860; acetyl-CoA carboxylase carboxyl transferase subunit beta: accD (JFL75_08865); acetyl-CoA carboxylase biotin carboxyl carrier protein: accB (JFL75_08875).
  Acetyl-CoA => alpha-Isopropylmalate. alpha-Isopropylmalate + CoA <=> Acetyl-CoA + 3-Methyl-2-oxobutanoic acid + H2O (R01213, EC 2.3.3.13). Catalysed by 2-isopropylmalate synthase: cimA (JFL75_19535), JFL75_19540.
  (R)-Lactate <=> Pyruvate. (R)-Lactate + NAD+ <=> Pyruvate + NADH + H+ (R00704, EC 1.1.1.28). Catalysed by D-lactate dehydrogenase: JFL75_08080.
  Phosphoenolpyruvate => Pyruvate. Nucleoside triphosphate + Pyruvate <=> NDP + Phosphoenolpyruvate (R02320, EC 2.7.1.40). Catalysed by pyruvate kinase: pyk.
  Oxaloacetate <=> Phosphoenolpyruvate. GTP + Oxaloacetate <=> GDP + Phosphoenolpyruvate + CO2 (R00431, EC 4.1.1.32). Catalysed by phosphoenolpyruvate carboxykinase (GTP): JFL75_18820.
  Oxaloacetate <=> Phosphoenolpyruvate. ITP + Oxaloacetate <=> IDP + Phosphoenolpyruvate + CO2 (R00726, EC 4.1.1.32). Catalysed by phosphoenolpyruvate carboxykinase (GTP): JFL75_18820.
  Oxaloacetate => Pyruvate. Oxaloacetate + 2 Sodium cation <=> Pyruvate + CO2 + 2 Sodium cation (R12212, EC 7.2.4.2). Catalysed by oxaloacetate decarboxylase (Na+ extruding) subunit alpha: oadA (JFL75_10330); oxaloacetate decarboxylase (Na+ extruding) subunit gamma: JFL75_10325; carboxybiotin decarboxylase: JFL75_16390, JFL75_19260, JFL75_10335.
  (S)-Malate <=> Fumarate. (S)-Malate <=> Fumarate + H2O (R01082, EC 4.2.1.2). Catalysed by fumarate hydratase, class I: JFL75_15685.
  (S)-Lactate <=> (R)-Lactate (R01450, EC 5.1.2.1). Catalysed by lactate racemase: larA (JFL75_19815), larA (JFL75_07435).
  Acetaldehyde <=> Acetyl-CoA. Acetaldehyde + CoA + NAD+ <=> Acetyl-CoA + NADH + H+ (R00228, EC 1.2.1.10). Catalysed by acetaldehyde dehydrogenase: JFL75_08495.
  Ethanol <=> Acetaldehyde. Ethanol + NAD+ <=> Acetaldehyde + NADH + H+ (R00754, EC 1.1.1.1). Catalysed by alcohol dehydrogenase: JFL75_12690.
  (R)-S-Lactoylglutathione => (R)-Lactate. (R)-S-Lactoylglutathione + H2O <=> Glutathione + (R)-Lactate (R01736, EC 3.1.2.6). Catalysed by hydroxyacylglutathione hydrolase: JFL75_14380, JFL75_16935, JFL75_05695.
  Methylglyoxal <=> (S)-Lactaldehyde. (S)-Lactaldehyde + NADP+ <=> Methylglyoxal + NADPH + H+ (R02260, EC 1.1.1.283). Catalysed by methylglyoxal/glyoxal reductase: JFL75_03875.
  (R)-S-Lactoylglutathione <=> Methylglyoxal. (R)-S-Lactoylglutathione <=> Glutathione + Methylglyoxal (R02530, EC 4.4.1.5). Catalysed by lactoylglutathione lyase: JFL75_11480, JFL75_03145.

Name of this pathway: Pyruvate metabolism - Breznakiella homolactica
KEGG pathway bhc00620
Class: Metabolism > Carbohydrate metabolism

Modules complete in this genome:
  Phosphate acetyltransferase-acetate kinase pathway, acetyl-CoA => acetate (M00579)
  Pyruvate oxidation, pyruvate => acetyl-CoA (M00307)
